CTP biosynthesis via de novo pathway in Caballeronia humi

Class: Pyrimidine metabolism. Proteins placed by automatic annotation (unreviewed entries).

Sub-pathway: UDP from UMP (UMPK route)
Step 1 of 1: UMP kinase (EC 2.7.4.22). Genes: pyrH (AWB65_04449, A0A158I9M7)
  UMP + ATP = UDP + ADP [RHEA:24400]

Sub-pathway: CTP from UDP
Step 2 of 2: CTP synthase (glutamine hydrolyzing) (EC 6.3.4.2). Genes: AWB65_05387 (A0A158IUW5), AWB65_06378 (A0A158JCY8)
  UTP + L-glutamine + ATP + H2O = CTP + L-glutamate + ADP + phosphate + 2 H(+) [RHEA:26426]
Step 2 of 2: CTP synthase (glutamine hydrolyzing) (EC 6.3.4.2). Genes: pyrG (AWB65_02743, A0A158GZU1)
  UTP + L-glutamine + ATP + H2O = CTP + L-glutamate + ADP + phosphate + 2 H(+) [RHEA:26426]
  L-glutamine + H2O = L-glutamate + NH4(+) [RHEA:15889]
  UTP + NH4(+) + ATP = CTP + ADP + phosphate + 2 H(+) [RHEA:16597]
